L-lysine degradation via saccharopine pathway in Allomyces macrogynus ATCC 38327

Class: Amino-acid degradation. Proteins placed by automatic annotation (unreviewed entries).

Other members. Genes: AMAG_02812 (A0A0L0S3V6), AMAG_04945 (A0A0L0S6A8), AMAG_03624 (A0A0L0SA84), AMAG_14920 (A0A0L0T7L5)
